Organism: Oryza sativa Japonica Group
Source: MapMan bin assignment (MapMan store resource 541)

Genes assigned to this bin (2):
- LOC4328693 (putative coatomer subunit beta'-3)
- LOC4328694 (coatomer subunit beta'-2-like)

MapMan bin: Vesicle trafficking > retrograde trafficking > Coat protein I (COPI) coatomer machinery > coat protein complex > subunit beta2
Identifier: 22.2.1.1.2
Parent bin: Vesicle trafficking > retrograde trafficking > Coat protein I (COPI) coatomer machinery > coat protein complex
